EMBL GEMs Coprothermobacter platensis DSM 11748: Pentose phosphate pathway
Organism: Coprothermobacter platensis DSM 11748
8 reactions and 8 genes.
The model file names no subsystems; reactions are grouped by the subsystem or pathway that their identifiers have in BiGG, VMH, KEGG or MetaCyc, so a group may be only a fragment of its pathway.

reaction | equation | compartment | EC | gene rule | PMID
EDD: 6-phosphogluconate dehydratase | 6-Phospho-D-gluconate => 2-Dehydro-3-deoxy-D-gluconate 6-phosphate + H2O | cytosol | 4.2.1.12 | WP_018963604.1 | -
EDA: 2-dehydro-3-deoxy-phosphogluconate aldolase | 2-Dehydro-3-deoxy-D-gluconate 6-phosphate => Glyceraldehyde 3-phosphate + Pyruvate | cytosol | 4.1.2.55 | WP_018963689.1 | -
TKT1: Transketolase | Alpha-D-Ribose 5-phosphate + D-Xylulose 5-phosphate <=> Glyceraldehyde 3-phosphate + Sedoheptulose 7-phosphate | cytosol | 2.2.1.1 | WP_018962727.1 | -
TKT2: Transketolase | D-Erythrose 4-phosphate + D-Xylulose 5-phosphate <=> D-Fructose 6-phosphate + Glyceraldehyde 3-phosphate | cytosol | 2.2.1.1 | WP_018962727.1 | -
PFK_3: Phosphofructokinase (s7p) | ATP + Sedoheptulose 7-phosphate => ADP + H+ + Sedoheptulose 1,7-bisphosphate | cytosol | 2.7.1.11 | WP_018962996.1 or WP_018963164.1 | -
FBA3: Sedoheptulose 1,7-bisphosphate D-glyceraldehyde-3-phosphate-lyase | Sedoheptulose 1,7-bisphosphate <=> Dihydroxyacetone phosphate + D-Erythrose 4-phosphate | cytosol | 4.1.2.13 | WP_018962595.1 | -
RPI: Ribose-5-phosphate isomerase | Alpha-D-Ribose 5-phosphate <=> D-Ribulose 5-phosphate | cytosol | 5.3.1.6 | WP_018963041.1 | -
RPE: Ribulose 5-phosphate 3-epimerase | D-Ribulose 5-phosphate <=> D-Xylulose 5-phosphate | cytosol | 5.1.3.1 | WP_018962706.1 | -